L-homocysteine biosynthesis in Oikopleura dioica

Class: Amino-acid biosynthesis. Proteins placed by automatic annotation (unreviewed entries).

Sub-pathway: L-homocysteine from S-adenosyl-L-homocysteine
Step 1 of 1: adenosylhomocysteinase (EC 3.13.2.1). Genes: GSOID_T00010661001 (E4XGP7), GSOID_T00007478001 (E4XXS9), GSOID_T00012213001 (E4Y0A0)
  S-adenosyl-L-homocysteine + H2O = L-homocysteine + adenosine [RHEA:21708]
